# Protein biosynthesis > ribosome biogenesis > small ribosomal subunit (SSU) > SSU proteome > component RPS16

Organism: Vanilla planifolia
Source: MapMan bin assignment (PLAZA 5.0)

Genes assigned to this bin (2):
- HPP92_017043
- HPP92_010813

Identifier: 17.1.3.1.18
Parent bin: Protein biosynthesis > ribosome biogenesis > small ribosomal subunit (SSU) > SSU proteome
